One subsystem of EMBL GEMs Sporosarcina psychrophila DSM 6497, a genome-scale metabolic model of Sporosarcina psychrophila DSM 6497: 6 reactions and 6 genes.
The model file names no subsystems; reactions are grouped by the subsystem or pathway that their identifiers have in BiGG, VMH, KEGG or MetaCyc, so a group may be only a fragment of its pathway.

- FADH2 + O2 + 4-Hydroxyphenylacetate => FAD + H2O + 3-4-Dihydroxyphenylacetate in the cytosol. 4 hydroxyphenylacetate 3 monooxygenase FADH2 (EC 1.14.14.9), encoded by WP_067210573.1.
- O2 + 3-4-Dihydroxyphenylacetate => H+ + 2-Hydroxy-5-carboxymethylmuconate-Semialdehyde in the cytosol. 3 4 dihydroxyphenylacetate 2 3 dioxygenase (EC 1.13.11.15), no gene assigned.
- H2O + NAD+ + 2-Hydroxy-5-carboxymethylmuconate-Semialdehyde => 2 H+ + NADH + 5-Carboxymethyl-2-hydroxymuconate in the cytosol. 4 carboxy 2 hydroxymuconate 6 semialdehyde dehydrogenase (EC 1.2.1.60), encoded by WP_067212942.1 or WP_067213983.1.
- 5-Carboxymethyl-2-hydroxymuconate => 5-Carboxy-2-oxohept-3-enedioate in the cytosol. 5 carboxymethyl 2 hydroxymuconate delta isomerase (EC 5.3.3.10), encoded by WP_067210575.1.
- H+ + 5-Carboxy-2-oxohept-3-enedioate => CO2 + 2-Hydroxyhepta-2-4-dienedioate in the cytosol. 5 carboxy 2 oxohept 3 enedioate decarboxylation, encoded by WP_067210579.1.
- H+ + NADH + O2 + 4-Hydroxyphenylacetate => H2O + NAD+ + 3-4-Dihydroxyphenylacetate in the cytosol. 4 hydroxyphenylacetate 3 monooxygenase nadh (EC 1.14.14.9), encoded by WP_067210571.1 or WP_067210573.1 or (WP_067210571.1 and WP_067210573.1).

Genes: WP_067210573.1, WP_067212942.1, WP_067213983.1, WP_067210575.1, WP_067210571.1, WP_067210579.1

Subsystem: 4 hydroxyphenylacetate catabolism